# Biosynthesis of siderophore group nonribosomal peptides - Streptomyces glaucescens
KEGG pathway sgu01053
Organism: Streptomyces glaucescens (Prokaryotes > Bacteria > Actinomycetota > Streptomyces)
Derived from the reference map by orthology, which does not show that the pathway is active here.
Class: Metabolism > Metabolism of terpenoids and polyketides

Reactions:
- (2S,3S)-2,3-Dihydro-2,3-dihydroxybenzoate => 2,3-Dihydroxybenzoate. (2S,3S)-2,3-Dihydro-2,3-dihydroxybenzoate + NAD+ <=> 2,3-Dihydroxybenzoate + NADH + H+ (R01505, EC 1.3.1.28). Catalysed by 2,3-dihydro-2,3-dihydroxybenzoate dehydrogenase: dhbA (SGLAU_17215).
- 2,3-Dihydroxybenzoate => Enterochelin. 6 ATP + 3 2,3-Dihydroxybenzoate + 3 L-Serine <=> Enterochelin + 6 AMP + 6 Diphosphate (R07644, EC 6.3.2.14). Catalysed by 2,3-dihydroxybenzoate---[aryl-carrier protein] ligase: SGLAU_04525, dhbE (SGLAU_04655).
- Isochorismate => Salicylate. Isochorismate <=> Salicylate + Pyruvate (R06602, EC 4.2.99.21). Catalysed by salicylate synthetase: SGLAU_04415.

Other genes on the map:
- nrps1C (SGLAU_04470): putative non-ribosomal peptide synthase component [K12239; EC 6.2.1.69]
- nrps1E (SGLAU_04650): putative non-ribosomal peptide synthase component [K12239; EC 6.2.1.69]
- nrps1B (SGLAU_04465): putative non-ribosomal peptide synthase [K12240; EC 6.2.1.69]
- nrps1D (SGLAU_04640): putative tyrocidine synthetase 3 [K12240; EC 6.2.1.69]
- SGLAU_04460: putative oxidoreductase [K12241]

Compounds on the reference map, across all species:
Citrate; 2,3-Dihydroxybenzoate; 3,4-Dihydroxybenzoate; Chorismate; Spermidine; Salicylate; Isochorismate; 3-Dehydroshikimate; (2S,3S)-2,3-Dihydro-2,3-dihydroxybenzoate; Enterochelin; Vibriobactin; Pyochelin; Yersiniabactin; Mycobactin S; Corynebactin; Myxochelin A; Myxochelin B; 3,4-Dihydroxybenzoyl-[aryl-carrier protein]; (3,4-Dihydroxybenzoyl)adenylate; N-Citryl-spermidine; N1-(3,4-Dihydroxybenzoyl)-N8-citryl spermidine; N8,N'8-Citryl-bis(spermidine); N1-(3,4-Dihydroxybenzoyl)-N8,N'8-citryl-bis(spermidine); Petrobactin

Related pathways:
- Phenylalanine, tyrosine and tryptophan biosynthesis
